Pathway: Aminoacyl-tRNA biosynthesis - Syntrophobacter fumaroxidans
KEGG pathway sfu00970
Organism: Syntrophobacter fumaroxidans (Prokaryotes > Bacteria > Thermodesulfobacteriota > Syntrophobacter)
Projected from a reference pathway through KEGG orthologs, so not all of it need apply to this organism.
Class: Genetic Information Processing > Translation

## Reactions
* L-Tyrosine => L-Tyrosyl-tRNA(Tyr). ATP + L-Tyrosine + tRNA(Tyr) <=> AMP + Diphosphate + L-Tyrosyl-tRNA(Tyr) (R02918, EC 6.1.1.1). Catalysed by tyrosyl-tRNA synthetase: Sfum_2577.
* L-Alanine => L-Alanyl-tRNA. ATP + L-Alanine + tRNA(Ala) <=> AMP + Diphosphate + L-Alanyl-tRNA (R03038, EC 6.1.1.7). Catalysed by alanyl-tRNA synthetase: Sfum_2527.
* L-Arginine => L-Arginyl-tRNA(Arg). ATP + L-Arginine + tRNA(Arg) <=> AMP + Diphosphate + L-Arginyl-tRNA(Arg) (R03646, EC 6.1.1.19). Catalysed by arginyl-tRNA synthetase: Sfum_0561.
* L-Asparagine => L-Asparaginyl-tRNA(Asn). ATP + L-Asparagine + tRNA(Asn) <=> AMP + Diphosphate + L-Asparaginyl-tRNA(Asn) (R03648, EC 6.1.1.22). Catalysed by asparaginyl-tRNA synthetase: Sfum_2475.
* L-Asparaginyl-tRNA(Asn) => L-Aspartyl-tRNA(Asn). L-Asparaginyl-tRNA(Asn) + L-Glutamate + Orthophosphate + ADP <=> L-Aspartyl-tRNA(Asn) + L-Glutamine + ATP + H2O (R04212, EC 6.3.5.6). Catalysed by aspartyl-tRNA(Asn)/glutamyl-tRNA(Gln) amidotransferase subunit A: Sfum_3366, Sfum_3503; aspartyl-tRNA(Asn)/glutamyl-tRNA(Gln) amidotransferase subunit B: Sfum_1705, Sfum_3367; aspartyl-tRNA(Asn)/glutamyl-tRNA(Gln) amidotransferase subunit C: Sfum_3504.
* L-Cysteine => L-Cysteinyl-tRNA(Cys). ATP + L-Cysteine + tRNA(Cys) <=> AMP + Diphosphate + L-Cysteinyl-tRNA(Cys) (R03650, EC 6.1.1.16). Catalysed by cysteinyl-tRNA synthetase: Sfum_1634, Sfum_4051.
* L-Glutamine => Glutaminyl-tRNA. ATP + L-Glutamine + tRNA(Gln) <=> AMP + Diphosphate + Glutaminyl-tRNA (R03652, EC 6.1.1.18). Catalysed by glutaminyl-tRNA synthetase: Sfum_3516.
* Glutaminyl-tRNA => L-Glutamyl-tRNA(Gln). Glutaminyl-tRNA + L-Glutamate + Orthophosphate + ADP <=> L-Glutamyl-tRNA(Gln) + L-Glutamine + ATP + H2O (R03905, EC 6.3.5.7). Catalysed by aspartyl-tRNA(Asn)/glutamyl-tRNA(Gln) amidotransferase subunit A: Sfum_3366, Sfum_3503; aspartyl-tRNA(Asn)/glutamyl-tRNA(Gln) amidotransferase subunit B: Sfum_1705, Sfum_3367; aspartyl-tRNA(Asn)/glutamyl-tRNA(Gln) amidotransferase subunit C: Sfum_3504.
* Glycine => Glycyl-tRNA(Gly). ATP + Glycine + tRNA(Gly) <=> AMP + Diphosphate + Glycyl-tRNA(Gly) (R03654, EC 6.1.1.14). Catalysed by glycyl-tRNA synthetase alpha chain: Sfum_2446; glycyl-tRNA synthetase beta chain: Sfum_2445.
* L-Histidine => L-Histidyl-tRNA(His). ATP + L-Histidine + tRNA(His) <=> AMP + Diphosphate + L-Histidyl-tRNA(His) (R03655, EC 6.1.1.21). Catalysed by histidyl-tRNA synthetase: Sfum_3303.
* L-Isoleucine => L-Isoleucyl-tRNA(Ile). ATP + L-Isoleucine + tRNA(Ile) <=> AMP + Diphosphate + L-Isoleucyl-tRNA(Ile) (R03656, EC 6.1.1.5). Catalysed by isoleucyl-tRNA synthetase: Sfum_0122.
* L-Leucine => L-Leucyl-tRNA. ATP + L-Leucine + tRNA(Leu) <=> AMP + Diphosphate + L-Leucyl-tRNA (R03657, EC 6.1.1.4). Catalysed by leucyl-tRNA synthetase: Sfum_2084.
* L-Lysine => L-Lysyl-tRNA. ATP + L-Lysine + tRNA(Lys) <=> AMP + Diphosphate + L-Lysyl-tRNA (R03658, EC 6.1.1.6). Catalysed by lysyl-tRNA synthetase, class II: Sfum_3742.
* L-Methionine => L-Methionyl-tRNA. ATP + L-Methionine + tRNA(Met) <=> AMP + Diphosphate + L-Methionyl-tRNA (R03659, EC 6.1.1.10). Catalysed by methionyl-tRNA synthetase: Sfum_0154.
* L-Methionyl-tRNA + 10-Formyltetrahydrofolate <=> Tetrahydrofolate + N-Formylmethionyl-tRNA (R03940, EC 2.1.2.9). Catalysed by methionyl-tRNA formyltransferase: Sfum_0148.
* L-Phenylalanine => L-Phenylalanyl-tRNA(Phe). ATP + L-Phenylalanine + tRNA(Phe) <=> AMP + Diphosphate + L-Phenylalanyl-tRNA(Phe) (R03660, EC 6.1.1.20). Catalysed by phenylalanyl-tRNA synthetase alpha chain: Sfum_0428; phenylalanyl-tRNA synthetase beta chain: Sfum_0429.
* L-Proline => L-Prolyl-tRNA(Pro). ATP + L-Proline + tRNA(Pro) <=> AMP + Diphosphate + L-Prolyl-tRNA(Pro) (R03661, EC 6.1.1.15). Catalysed by prolyl-tRNA synthetase: Sfum_1267.
* L-Serine => L-Seryl-tRNA(Ser). ATP + L-Serine + tRNA(Ser) <=> AMP + Diphosphate + L-Seryl-tRNA(Ser) (R03662, EC 6.1.1.11). Catalysed by seryl-tRNA synthetase: Sfum_1424.
* L-Threonine => L-Threonyl-tRNA(Thr). ATP + L-Threonine + tRNA(Thr) <=> AMP + Diphosphate + L-Threonyl-tRNA(Thr) (R03663, EC 6.1.1.3). Catalysed by threonyl-tRNA synthetase: Sfum_0424.
* L-Tryptophan => L-Tryptophanyl-tRNA(Trp). ATP + L-Tryptophan + tRNA(Trp) <=> AMP + Diphosphate + L-Tryptophanyl-tRNA(Trp) (R03664, EC 6.1.1.2). Catalysed by tryptophanyl-tRNA synthetase: Sfum_0682.
* L-Valine => L-Valyl-tRNA(Val). ATP + L-Valine + tRNA(Val) <=> AMP + Diphosphate + L-Valyl-tRNA(Val) (R03665, EC 6.1.1.9). Catalysed by valyl-tRNA synthetase: Sfum_0192.
* L-Aspartate => L-Aspartyl-tRNA(Asp). tRNA(Asp) + L-Aspartate + ATP <=> L-Aspartyl-tRNA(Asp) + Diphosphate + AMP (R05577, EC 6.1.1.12). Catalysed by aspartyl-tRNA synthetase: Sfum_3302, Sfum_3365.
* L-Glutamate => L-Glutamyl-tRNA(Glu). tRNA(Glu) + L-Glutamate + ATP <=> L-Glutamyl-tRNA(Glu) + Diphosphate + AMP (R05578, EC 6.1.1.17). Catalysed by glutamyl-tRNA synthetase: Sfum_1366.
* L-Serine => L-Seryl-tRNA(Sec). ATP + L-Serine + tRNA(Sec) <=> AMP + Diphosphate + L-Seryl-tRNA(Sec) (R08218, EC 6.1.1.11). Catalysed by seryl-tRNA synthetase: Sfum_1424.
* L-Seryl-tRNA(Sec) => L-Selenocysteinyl-tRNA(Sec). L-Seryl-tRNA(Sec) + Selenophosphoric acid <=> L-Selenocysteinyl-tRNA(Sec) + Orthophosphate (R08219, EC 2.9.1.1). Catalysed by L-seryl-tRNA(Ser) seleniumtransferase: Sfum_3477.

## Other genes on the map
* Sfum_R0014: tRNA-Ile [K14227]
* Sfum_R0011: tRNA-Trp [K14235]
* Sfum_R0004: tRNA-Val [K14237]
